One subsystem of EMBL GEMs Pseudanabaena biceps PCC 7429, a genome-scale metabolic model of Pseudanabaena biceps PCC 7429: 31 reactions and 24 genes.
The model file names no subsystems; reactions are grouped by the subsystem or pathway that their identifiers have in BiGG, VMH, KEGG or MetaCyc, so a group may be only a fragment of its pathway.

1. Calcium (Ca+2) transport out via proton antiport (periplasm)
   Calcium [cytosol] + H+ [periplasm] -> H+ [cytosol] + Calcium [periplasm]
   Genes: WP_009627898.1

2. Chloride transport out via proton antiport (2:1) (periplasm)
   H+ [cytosol] + 2 Chloride [periplasm] -> 2 Chloride [cytosol] + H+ [periplasm]
   Genes: WP_009628700.1

3. Copper (Cu+2) ABC transporter (periplasm), EC 3.6.3.4
   ATP [cytosol] + Cu2+ [cytosol] + H2O [cytosol] -> ADP [cytosol] + H+ [cytosol] + Phosphate [cytosol] + Cu2+ [periplasm]
   Genes: WP_009628865.1

4. FMNH2-dependent monooxygenase, EC 1.14.14.5
   Reduced FMN + Isethionic acid + O2 -> FMN + Glycolaldehyde + H+ + H2O + Sulfite  (cytosol)
   Genes: WP_009627988.1

5. FMNH2-dependent monooxygenase (methanesulfonate), EC 1.14.14.5
   Reduced FMN + Methanesulfonate + O2 -> Formaldehyde + FMN + H+ + H2O + Sulfite  (cytosol)
   Genes: WP_009627988.1

6. FMNH2-dependent monooxygenase (ethanesulfonate)
   Ethanesulfonate + Reduced FMN + O2 -> Acetaldehyde + FMN + H+ + H2O + Sulfite  (cytosol)
   Genes: WP_009627988.1

7. FMNH2-dependent monooxygenase (butanesulfonate), EC 1.14.14.5
   Butanesulfonate + Reduced FMN + O2 -> Butanal + FMN + H+ + H2O + Sulfite  (cytosol)
   Genes: WP_009627988.1

8. FMNH2-dependent monooxygenase (sulfoacetate)
   Reduced FMN + O2 + Sulfoacetate -> FMN + Glyoxylate + H+ + H2O + Sulfite  (cytosol)
   Genes: WP_009627988.1

9. Fe-enterobactin transport via ABC system (periplasm), EC 3.6.3.34
   ATP [cytosol] + H2O [cytosol] + Fe-enterobactin [periplasm] -> ADP [cytosol] + Fe-enterobactin [cytosol] + H+ [cytosol] + Phosphate [cytosol]

10. Fe-enterobactin reduction (Fe(III)-unloading)
   FADH2 + 2 Fe-enterobactin -> 2 Enterochelin + FAD + 2 Fe2+ + 2 H+  (cytosol)

11. Enterochelin transport (secretion periplasm)
   Enterochelin [periplasm] + H+ [periplasm] -> H+ [cytosol] + Enterochelin [extracellular space]
   Genes: WP_009629699.1

12. Magnesium (Mg+2) ABC transporter (ubtake, periplasm), EC 3.6.3.2
   ATP [cytosol] + H2O [cytosol] + Magnesium [periplasm] -> ADP [cytosol] + H+ [cytosol] + Magnesium [cytosol] + Phosphate [cytosol]
   Genes: WP_009627813.1 or WP_009628432.1

13. Manganese (Mn+2) transport out via proton antiport (periplasm)
   Mn2+ [cytosol] + H+ [periplasm] -> H+ [cytosol] + Mn2+ [periplasm]
   Genes: WP_009629259.1

14. Sodium transport out via proton antiport (cytoplasm to periplasm)
   Sodium [cytosol] + H+ [periplasm] -> H+ [cytosol] + Sodium [periplasm]
   Genes: WP_009628974.1 or WP_083888367.1 or WP_086004267.1

15. Ammonia reversible transport (periplasm)
   Ammonium [periplasm] <-> Ammonium [cytosol]
   Genes: WP_083888435.1 (can also be spontaneous)

16. O2 transport via diffusion (periplasm)
   O2 [periplasm] <-> O2 [cytosol]
   Genes: none (spontaneous)

17. Phosphate reversible transport via symport (periplasm)
   H+ [periplasm] + Phosphate [periplasm] <-> H+ [cytosol] + Phosphate [cytosol]
   Genes: WP_009628391.1

18. Phosphate transport via ABC system (uptake, periplasm), EC 3.6.3.27
   ATP [cytosol] + H2O [cytosol] + Phosphate [periplasm] -> ADP [cytosol] + H+ [cytosol] + 2 Phosphate [cytosol]
   Genes: WP_009626002.1 and WP_009626004.1 and WP_009626005.1 and WP_009626006.1

19. Salmochelin S4 Fe III transport via ABC system periplasm
   ATP [cytosol] + H2O [cytosol] + Salmochelin-S4-Fe-III [periplasm] -> ADP [cytosol] + H+ [cytosol] + Phosphate [cytosol] + Salmochelin-S4-Fe-III [cytosol]

20. Salmochelin S4 Fe III reduction Fe III unloading
   FADH2 + 2 Salmochelin-S4-Fe-III -> FAD + 2 Fe2+ + 2 H+ + 2 Salmochelin-S4  (cytosol)

21. Salmochelin S4 transport secretion periplasm
   H+ [periplasm] + Salmochelin-S4 [periplasm] -> H+ [cytosol] + Salmochelin-S4 [extracellular space]

22. Sulfate transport via ABC system (periplasm), EC 3.6.3.25
   ATP [cytosol] + H2O [cytosol] + Sulfate [periplasm] -> ADP [cytosol] + H+ [cytosol] + Phosphate [cytosol] + Sulfate [cytosol]
   Genes: WP_009628795.1 and WP_009628796.1 and WP_009628797.1 and WP_009629398.1

23. Cobalt (Co+2) transport out via proton antiport (periplasm)
   Co2+ [cytosol] + H+ [periplasm] -> H+ [cytosol] + Co2+ [periplasm]
   Genes: WP_009629259.1

24. Cobalt transport in via permease (no H+)
   Co2+ [periplasm] -> Co2+ [cytosol]

25. Potassium transport in via proton symport (periplasm)
   H+ [periplasm] + Potassium [periplasm] -> H+ [cytosol] + Potassium [cytosol]
   Genes: WP_009625466.1

26. Potassium transport out via proton antiport (periplasm)
   Potassium [cytosol] + H+ [periplasm] -> H+ [cytosol] + Potassium [periplasm]
   Genes: WP_009625732.1

27. Nickle (Ni+2) transport out via proton antiport (periplasm)
   Nickel [cytosol] + H+ [periplasm] -> H+ [cytosol] + Nickel [periplasm]
   Genes: WP_009629259.1

28. Nickel (+2) transport in via permease (no H+)
   Nickel [periplasm] -> Nickel [cytosol]

29. Zinc (Zn+2) ABC transporter, efflux (periplasm), EC 3.6.3.5
   ATP [cytosol] + H2O [cytosol] + Zinc [cytosol] -> ADP [cytosol] + H+ [cytosol] + Phosphate [cytosol] + Zinc [periplasm]
   Genes: WP_009626122.1

30. Zinc transport in via permease (no H+)
   Zinc [periplasm] -> Zinc [cytosol]

31. Zinc (Zn+2) transport out via proton antiport (periplasm)
   Zinc [cytosol] + H+ [periplasm] -> H+ [cytosol] + Zinc [periplasm]
   Genes: WP_009629259.1

Subsystem: Inorganic Ion Transport and Metabolism